Organism: Mycoplasmopsis pullorum. Proteins placed by automatic annotation (unreviewed entries).

Member: tRNA uracil 4-sulfurtransferase (EC 2.8.1.4). Genes: thiI (BLA55_02315, A0A1L4FSA0)
  [ThiI sulfur-carrier protein]-S-sulfanyl-L-cysteine + a uridine in tRNA + 2 reduced [2Fe-2S]-[ferredoxin] + ATP + H(+) = [ThiI sulfur-carrier protein]-L-cysteine + a 4-thiouridine in tRNA + 2 oxidized [2Fe-2S]-[ferredoxin] + AMP + diphosphate [RHEA:24176]
  [ThiS sulfur-carrier protein]-C-terminal Gly-Gly-AMP + S-sulfanyl-L-cysteinyl-[cysteine desulfurase] + AH2 = [ThiS sulfur-carrier protein]-C-terminal-Gly-aminoethanethioate + L-cysteinyl-[cysteine desulfurase] + A + AMP + 2 H(+) [RHEA:43340]

Pathway: thiamine diphosphate biosynthesis (cofactor biosynthesis) in Mycoplasmopsis pullorum.
